Organism: alpha proteobacterium HIMB5, genome GCA_000299095.1 (Alphaproteobacteria); 5 of 8 orthologous groups of one pathway present.

- PlsC, 1-acyl-sn-glycerol-3-phosphate acyltransferase (COG0204; EC 2.3.1.51): HIMB5_00013050 (AFS48043.1, 233 aa)
- CdsA, CDP-diglyceride synthetase (COG0575; EC 2.7.7.41): HIMB5_00005670 (AFS47332.1, 220 aa)
- Psd, Phosphatidylserine decarboxylase (COG0688; EC 4.1.1.65): HIMB5_00002360 (AFS47005.1, 215 aa)
- PgsA, Phosphatidylglycerophosphate synthase (COG0558; EC 2.7.8.5): HIMB5_00001680 (AFS46940.1, 194 aa)
- PgpA, Phosphatidylglycerophosphatase A (COG1267; EC 3.1.3.27): HIMB5_00005930 (AFS47358.1, 166 aa)
Not found in this genome: PlsB (COG2937), Cls (COG1502), PgpB (COG0671)

Pathway or system: Phospholipid biosynthesis.
